MapMan bin: Protein homeostasis > ubiquitin-proteasome system > ubiquitin-fold protein conjugation > SUMO conjugation (sumoylation) > ubiquitin-fold protein (SUMO)
Species: Carpinus fangiana
Database: MapMan bin assignment (PLAZA 5.0)
Identifier: 19.2.2.2.1
Parent bin: Protein homeostasis > ubiquitin-proteasome system > ubiquitin-fold protein conjugation > SUMO conjugation (sumoylation)

Genes assigned to this bin (5):
Cfa027074, Cfa020288, Cfa002583, Cfa013584, Cfa014321
